Organism: Escherichia coli O157 H7 str Sakai, genome GCF_000008865.2 (Gammaproteobacteria); 1 of 1 orthologous groups of one pathway present.

- Eda, 2-keto-3-deoxy-6-phosphogluconate aldolase (COG0800; EC 4.1.2.14): ECs_2560 (NP_310587.1, 213 aa)
  2-dehydro-3-deoxy-6-phospho-D-gluconate = D-glyceraldehyde 3-phosphate + pyruvate

Pathway or system: Entner-Doudoroff pathway.
